Phytoene biosynthesis in Mycolicibacterium anyangense

Class: Carotenoid biosynthesis. Proteins placed by automatic annotation (unreviewed entries).

Other members. Genes: MANY_19310 (A0A6N4W981)
